Chromatin organisation > histone chaperone activities > histone chaperone (ASF1)
Hordeum vulgare, MapMan bin assignment (PLAZA 5.0)

Identifier: 12.2.4
Parent bin: Chromatin organisation > histone chaperone activities

Genes assigned to this bin (2):
- Horvu_MOREX_1H01G545100
- Horvu_MOREX_3H01G374900
